# Pentose phosphate pathway - Mycolicibacterium diernhoferi
KEGG pathway mdf00030
Organism: Mycolicibacterium diernhoferi (Prokaryotes > Bacteria > Actinomycetota > Mycolicibacterium)
Derived from the reference map by orthology, which does not show that the pathway is active here.
Class: Metabolism > Carbohydrate metabolism

Pentose phosphate pathway (Pentose phosphate cycle) (module M00004, complete in this genome)
(1) beta-D-Glucose 6-phosphate => D-Glucono-1,5-lactone 6-phosphate. beta-D-Glucose 6-phosphate + NADP+ <=> D-Glucono-1,5-lactone 6-phosphate + NADPH + H+ (R02736, EC 1.1.1.363, 1.1.1.49). Catalysed by glucose-6-phosphate 1-dehydrogenase: zwf (K0O62_03115), zwf (K0O62_13545). Alternatively: beta-D-Glucose 6-phosphate + NAD+ <=> D-Glucono-1,5-lactone 6-phosphate + NADH + H+ (R10907, EC 1.1.1.363). Catalysed by glucose-6-phosphate 1-dehydrogenase: zwf.
(2) D-Glucono-1,5-lactone 6-phosphate => 6-Phospho-D-gluconate. D-Glucono-1,5-lactone 6-phosphate + H2O <=> 6-Phospho-D-gluconate (R02035, EC 3.1.1.31). Catalysed by 6-phosphogluconolactonase: pgl (K0O62_13535).
(3) 6-Phospho-D-gluconate => D-Ribulose 5-phosphate. 6-Phospho-D-gluconate + NADP+ <=> D-Ribulose 5-phosphate + CO2 + NADPH + H+ (R01528, EC 1.1.1.44). Catalysed by 6-phosphogluconate dehydrogenase: gnd (K0O62_05595), gndA (K0O62_16170), gnd (K0O62_28575). Alternatively: 6-Phospho-D-gluconate + NAD+ <=> D-Ribulose 5-phosphate + CO2 + NADH + H+ (R10221, EC 1.1.1.343). Catalysed by 6-phosphogluconate dehydrogenase: gnd, gndA.
(4) D-Ribulose 5-phosphate <=> D-Xylulose 5-phosphate (R01529, EC 5.1.3.1). Catalysed by ribulose-phosphate 3-epimerase: rpe (K0O62_13335).
(5) From the product of step 3: D-Ribulose 5-phosphate <=> D-Ribose 5-phosphate. D-Ribose 5-phosphate <=> D-Ribulose 5-phosphate (R01056, EC 5.3.1.6). Catalysed by ribose 5-phosphate isomerase B: K0O62_19775.
(6) D-Ribose 5-phosphate + D-Xylulose 5-phosphate <=> Sedoheptulose 7-phosphate + D-Glyceraldehyde 3-phosphate. Sedoheptulose 7-phosphate + D-Glyceraldehyde 3-phosphate <=> D-Ribose 5-phosphate + D-Xylulose 5-phosphate (R01641, EC 2.2.1.1). Catalysed by transketolase: tkt (K0O62_13555).
(7) Sedoheptulose 7-phosphate + D-Glyceraldehyde 3-phosphate <=> D-Erythrose 4-phosphate + D-Fructose 6-phosphate (R08575, EC 2.2.1.2). Catalysed by transaldolase: tal (K0O62_13550).
(8) D-Erythrose 4-phosphate + D-Xylulose 5-phosphate <=> D-Fructose 6-phosphate + D-Glyceraldehyde 3-phosphate. D-Fructose 6-phosphate + D-Glyceraldehyde 3-phosphate <=> D-Erythrose 4-phosphate + D-Xylulose 5-phosphate (R01067, EC 2.2.1.1). Catalysed by transketolase: tkt.
(9) D-Fructose 6-phosphate <=> alpha-D-Glucose 6-phosphate. alpha-D-Glucose 6-phosphate <=> D-Fructose 6-phosphate (R13199, EC 5.3.1.9). Catalysed by glucose-6-phosphate isomerase: pgi (K0O62_05600), pgi (K0O62_23715).
(10) alpha-D-Glucose 6-phosphate <=> beta-D-Glucose 6-phosphate (R02739, EC 5.3.1.9). Catalysed by glucose-6-phosphate isomerase: pgi.

Formaldehyde assimilation, ribulose monophosphate pathway (module M00345, partly present)
(1) D-Ribulose 5-phosphate + Formaldehyde <=> D-arabino-Hex-3-ulose 6-phosphate. Reaction R05338. No gene is listed for this step.
(2) D-arabino-Hex-3-ulose 6-phosphate <=> D-Fructose 6-phosphate. Reaction R05339. No gene is listed for this step.
(3) D-Fructose 6-phosphate => D-Fructose 1,6-bisphosphate. ATP + D-Fructose 6-phosphate <=> ADP + D-Fructose 1,6-bisphosphate (R00756, EC 2.7.1.11). Catalysed by 6-phosphofructokinase 2: K0O62_06345; ATP-dependent phosphofructokinase / diphosphate-dependent phosphofructokinase: K0O62_10615.
(4) D-Fructose 1,6-bisphosphate <=> D-Glyceraldehyde 3-phosphate. D-Fructose 1,6-bisphosphate <=> Glycerone phosphate + D-Glyceraldehyde 3-phosphate (R01068, EC 4.1.2.13). Catalysed by fructose-bisphosphate aldolase, class II: fbaA (K0O62_03530).

Further reactions
D-Ribose 5-phosphate <=> 5-Phospho-alpha-D-ribose 1-diphosphate. ATP + D-Ribose 5-phosphate <=> AMP + 5-Phospho-alpha-D-ribose 1-diphosphate (R01049, EC 2.7.6.1). Catalysed by ribose-phosphate pyrophosphokinase: K0O62_23275.
D-Xylulose 5-phosphate => D-Glyceraldehyde 3-phosphate. D-Xylulose 5-phosphate + Orthophosphate <=> Acetyl phosphate + D-Glyceraldehyde 3-phosphate + H2O (R01621, EC 4.1.2.9). Catalysed by xylulose-5-phosphate/fructose-6-phosphate phosphoketolase: K0O62_12705.
D-Fructose 6-phosphate <=> D-Fructose 1,6-bisphosphate. Diphosphate + D-Fructose 6-phosphate <=> Orthophosphate + D-Fructose 1,6-bisphosphate (R00764, EC 2.7.1.90). Catalysed by ATP-dependent phosphofructokinase / diphosphate-dependent phosphofructokinase: K0O62_10615.
D-Fructose 1,6-bisphosphate => D-Fructose 6-phosphate. D-Fructose 1,6-bisphosphate + H2O <=> D-Fructose 6-phosphate + Orthophosphate (R00762, EC 3.1.3.11). Catalysed by fructose-1,6-bisphosphatase II: glpX (K0O62_22450).
alpha-D-Glucose 6-phosphate <=> beta-D-Fructose 6-phosphate (R02740, EC 5.3.1.9). Catalysed by glucose-6-phosphate isomerase: pgi.
D-Gluconic acid => 6-Phospho-D-gluconate. ATP + D-Gluconic acid <=> ADP + 6-Phospho-D-gluconate (R01737, EC 2.7.1.12). Catalysed by gluconokinase: K0O62_17125.
D-Glycerate => 2-Phospho-D-glycerate. D-Glycerate + ATP <=> 2-Phospho-D-glycerate + ADP (R08572, EC 2.7.1.165). Catalysed by glycerate 2-kinase: K0O62_08650.
D-Ribose <=> D-Ribose 5-phosphate. ATP + D-Ribose <=> ADP + D-Ribose 5-phosphate (R01051, EC 2.7.1.15). Catalysed by ribokinase: K0O62_19335.
alpha-D-Ribose 1-phosphate <=> D-Ribose 5-phosphate (R01057, EC 5.4.2.2). Catalysed by phosphoglucomutase: pgm (K0O62_09600).
2-Deoxy-D-ribose 5-phosphate <=> D-Glyceraldehyde 3-phosphate. 2-Deoxy-D-ribose 5-phosphate <=> D-Glyceraldehyde 3-phosphate + Acetaldehyde (R01066, EC 4.1.2.4). Catalysed by deoxyribose-phosphate aldolase: deoC (K0O62_04200).
Deoxyribose <=> 2-Deoxy-D-ribose 5-phosphate. 2-Deoxy-D-ribose 5-phosphate + ADP <=> Deoxyribose + ATP (R02750, EC 2.7.1.15). Catalysed by ribokinase: K0O62_19335.

Modules complete in this genome
Pentose phosphate pathway (Pentose phosphate cycle) (M00004)
PRPP biosynthesis, ribose-5P => PRPP (M00005)
Pentose phosphate pathway, oxidative phase, glucose-6P => ribulose-5P (M00006)
Pentose phosphate pathway, non-oxidative phase, fructose-6P => ribose-5P (M00007)
